Ribosome - Virgibacillus necropolis
KEGG pathway vne03010
Organism: Virgibacillus necropolis (Prokaryotes > Bacteria > Bacilli > Virgibacillus)
The steps and any description are KEGG's general ones. This genome's genes are matched to them by orthology.
Class: Genetic Information Processing > Translation

## Genes
  CFK40_00730: 16S ribosomal RNA [K01977]
  rplK (CFK40_01030): large subunit ribosomal protein L11 [K02867]
  CFK40_00795: 50S ribosomal protein L13 [K02871]
  CFK40_00910: 50S ribosomal protein L14 [K02874]
  CFK40_00820: 50S ribosomal protein L17 [K02879]
  CFK40_08435: 50S ribosomal protein L20 [K02887]
  rplU (CFK40_08830): large subunit ribosomal protein L21 [K02888]
  CFK40_00905: 50S ribosomal protein L24 [K02895]
  CFK40_01345: 50S ribosomal protein L25/general stress protein Ctc [K02897]
  CFK40_08840: 50S ribosomal protein L27 [K02899]
  rpmG (CFK40_01045): large subunit ribosomal protein L33 [K02913]
  rpmG (CFK40_09490): large subunit ribosomal protein L33 [K02913]
  rpsR (CFK40_01740): small subunit ribosomal protein S18 [K02963]
  CFK40_00940: 30S ribosomal protein S19 [K02965]
  rpsB (CFK40_12135): small subunit ribosomal protein S2 [K02967]
  CFK40_00875: 30S ribosomal protein S5 [K02988]
  rpsH (CFK40_00890): small subunit ribosomal protein S8 [K02994]
